Organism: Halocella SP3-1, genome GCF_003953885.1 (Clostridia); 1 of 3 orthologous groups of one pathway present.

- LplA, Lipoate-protein ligase A (COG0095; EC 6.3.1.20): D7D81_RS01575 (WP_286170058.1, 258 aa)
  L-lysyl-[lipoyl-carrier protein] + (R)-lipoate + ATP = N(6)-[(R)-lipoyl]-L-lysyl-[lipoyl-carrier protein] + AMP + diphosphate + H(+)
Not found in this genome: LipA (COG0320), LipB (COG0321)

Pathway or system: Lipoate biosynthesis.
